EMBL GEMs Asaia astilbis JCM 15831: Murein Recycling
Organism: Asaia astilbis JCM 15831
6 reactions and 3 genes.
The model file names no subsystems; reactions are grouped by the subsystem or pathway that their identifiers have in BiGG, VMH, KEGG or MetaCyc, so a group may be only a fragment of its pathway.

reaction | equation | compartment | EC | gene rule | PMID
MDDEP1pp: Murein D,D-endopeptidase (murein4px4p) (periplasm) | H2O + Two disacharide linked murein units, tetrapeptide corsslinked tetrapeptide (A2pm->D-ala) (middle of chain) → Two linked disacharide tetrapeptide murein units (uncrosslinked, middle of chain) | periplasm | - | - | -
MLTGY1pp: Murein lytic transglycosylase (murein4p4p) (periplasm) | Two linked disacharide tetrapeptide murein units (uncrosslinked, middle of chain) → 2 N-Acetyl-D-glucosamine(anhydrous)N-Acetylmuramyl-tetrapeptide | periplasm | - | WP_035773934.1 or WP_051528462.1 or WP_051528517.1 | -
AGM4PCPpp: N-Acetyl-D-glucosamine(anhydrous)N-Acetylmuramyl-tetrapeptide L,D-carboxypeptidase (periplasmic) | N-Acetyl-D-glucosamine(anhydrous)N-Acetylmuramyl-tetrapeptide + H2O → D-Alanine + N-Acetyl-D-glucosamine(anhydrous)N-Acetylmuramyl-tripeptide | periplasm | - | - | -
AGM3PApp: N-Acetyl-D-glucosamine(anhydrous)N-Acetylmuramyl-tripeptide amidase (periplasm) | N-Acetyl-D-glucosamine(anhydrous)N-Acetylmuramyl-tripeptide + H2O → L-alanine-D-glutamate-meso-2,6-diaminoheptanedioate + N-Acetyl-D-glucosamine(anhydrous)N-Acetylmuramic acid | periplasm | - | - | -
3PEPTabcpp: Tripeptide (LalaDgluMdap) transport via ABC system (periplasm) | ATP [cytosol] + H2O [cytosol] + L-alanine-D-glutamate-meso-2,6-diaminoheptanedioate [periplasm] → L-alanine-D-glutamate-meso-2,6-diaminoheptanedioate [cytosol] + ADP [cytosol] + H+ [cytosol] + Phosphate [cytosol] | several | - | - | -
UM3PL: UDP-N-acetylmuramate:L-alanyl-gamma-D-glutamyl-meso-diaminopimelate ligase | L-alanine-D-glutamate-meso-2,6-diaminoheptanedioate + ATP + UDP-N-acetylmuramate → ADP + H+ + Phosphate + UDP-N-acetylmuramoyl-L-alanyl-D-gamma-glutamyl-meso-2,6-diaminopimelate | cytosol | - | - | -

Genes: WP_035773934.1, WP_051528462.1, WP_051528517.1